Photosynthesis > photophosphorylation > cytochrome b6/f complex > assembly > CCB cytochrome b6 maturation system (system IV) > assembly factor (CCB3)
Trifolium pratense, MapMan bin assignment (PLAZA 5.0)

Identifier: 1.1.2.9.1.3
Parent bin: Photosynthesis > photophosphorylation > cytochrome b6/f complex > assembly > CCB cytochrome b6 maturation system (system IV)

Genes assigned to this bin (1):
- TPR.G23154
